Coenzyme metabolism > iron-sulfur cluster assembly machinery > mitochondrial ISC system > transfer phase > assembly factor (INDL)
Arabidopsis thaliana, MapMan bin assignment (MapMan store resource 532)

Identifier: 7.11.2.2.3
Parent bin: Coenzyme metabolism > iron-sulfur cluster assembly machinery > mitochondrial ISC system > transfer phase

Genes assigned to this bin (1):
- INDH (INDH1(iron-sulfur protein required for NADH dehydrogenase))
